# Lhx3
Organism: Mus musculus (translated from human by orthology)
Evidence: text mining, prediction, high-throughput screens or automatic expansion of pathway diagrams; not curated as such by hand
Identifier: P50481
Protein name: LIM/homeobox protein Lhx3

Text-mined or predicted regulation:
1. Foxp1 induces transcription of Lhx3 [ExTRI; PMID 19797899]
2. Lhx3 (LIM/homeobox protein Lhx3) induces transcription of Lhx3 [ExTRI; PMID 16909100]
3. Sp1 induces transcription of Lhx3 [ExTRI; PMID 16179410]
4. Transcription factors without a cited paper, each regulates transcription of Lhx3: Ctcf, E2f1, Egr1, Esr1, Fos, Foxa1, Gata3, Hnf4a [PAZAR, DoRothEA confidence D]; E2f5, E2f6, Mbd2, Nr2f1, Srebf2 [ReMap, DoRothEA confidence D]; Suz12 [ENCODE-proximal]; Tfap2c [JASPAR, PAZAR, DoRothEA confidence C]; Znf263 [PAZAR, ReMap, DoRothEA confidence B]